Glyoxylate cycle in Cupriavidus gilardii J11

Class: Carbohydrate metabolism. Proteins placed by automatic annotation (unreviewed entries).

Sub-pathway: (S)-malate from isocitrate
Step 2 of 2: malate synthase (EC 2.3.3.9). Genes: L602_000600000730 (A0A562B3J8)
  glyoxylate + acetyl-CoA + H2O = (S)-malate + CoA + H(+) [RHEA:18181]
